Organism: Triticum dicoccoides

Inferred computationally, by protein orthology, from the curated rice pathway; names of forms and residue numbers follow that pathway's proteins.

Steps in order:

1. Binding of RFC
Equation: RNA primer:origin duplex:DNA primer + RFC heteropentamer → RFC heteropentamer:RNA primer:DNA primer:origin duplex
Takes place in: nucleoplasm
Where:
  RNA primer:origin duplex:DNA primer = complex of DNA primer, RNA primer:origin duplex:DNA polymerase alpha:primase complex
  RNA primer:origin duplex:DNA polymerase alpha:primase complex = complex of RNA primer, origin of replication, DNA polymerase alpha:primase
  DNA polymerase alpha:primase = complex of Homologues of POLA1, Homologues of POLA2, Homologues of POLA3, Ghost homologue of POLA4
  Homologues of POLA1 = any of TRIDC3AG054590, TRIDC3BG061140
  Homologues of POLA2 = any of TRIDC7BG056250, LOC119330458
  Homologues of POLA3 = any of LOC119354964, LOC119364099
  RFC heteropentamer = complex of Homologues of RFC1, Homologues of RFC2, Homologues of RFC3, Homologues of RFC4, Homologues of RFC5
  Homologues of RFC1 = any of TRIDC7BG046650, TRIDC7AG053900
  Homologues of RFC2 = any of TRIDC5BG020850, TRIDC5AG018170
  Homologues of RFC3 = any of TRIDC6BG056530, TRIDC2BG066880, TRIDC6AG048370, LOC119358119
  Homologues of RFC4 = any of LOC119356035, LOC119365173
  Homologues of RFC5 = any of LOC119312140, LOC119303483
  RFC heteropentamer:RNA primer:DNA primer:origin duplex = complex of RFC heteropentamer, RNA primer:origin duplex:DNA primer
Follows, from another pathway: Synthesis of 20 nucelotide primer at origin
Followed by: step 2

2. Formation of sliding clamp
Equation: RFC heteropentamer:RNA primer:DNA primer:origin duplex + PCNA homotrimer + ATP → ADP + RFC heteropentamer:RNA primer:DNA primer:origin duplex:PCNA homotrimer
Takes place in: nucleoplasm
Where:
  PCNA homotrimer = complex of 3 Homologues of PCNA
  Homologues of PCNA = any of TRIDC6BG065280, LOC119318411, TRIDC2AG052700, TRIDC2BG055760
  RFC heteropentamer:RNA primer:DNA primer:origin duplex:PCNA homotrimer = complex of RFC heteropentamer, RNA primer:origin duplex:DNA primer, PCNA homotrimer
Followed by: step 3

3. Dissociation of RFC after sliding clamp formation
Equation: RFC heteropentamer:RNA primer:DNA primer:origin duplex:PCNA homotrimer → RFC heteropentamer + RNA primer:DNA primer:origin duplex:PCNA homotrimer
Takes place in: nucleoplasm
Where:
  RNA primer:DNA primer:origin duplex:PCNA homotrimer = complex of RNA primer:origin duplex:DNA primer, PCNA homotrimer
Followed by: step 4

4. Formation of Processive complex
Equation: RNA primer:DNA primer:origin duplex:PCNA homotrimer + DNA polymerase delta tetramer → Processive complex
Takes place in: nucleoplasm
Where:
  DNA polymerase delta tetramer = complex of Homologues of POLD1, Homologues of POLD2, TRIDC3AG017540, Homologues of POLD4
  Homologues of POLD1 = any of LOC119295286, LOC119286491
  Homologues of POLD2 = any of TRIDC4BG054140, LOC119303922
  Homologues of POLD4 = any of LOC119311181, LOC119302497
  Processive complex = complex of DNA polymerase delta tetramer, RNA primer:DNA primer:origin duplex:PCNA homotrimer
Leads on, in another pathway, to: Formation of Okazaki fragments

Genes (29): LOC119286491, LOC119295286, LOC119302497, LOC119303483, LOC119303922, LOC119311181, LOC119312140, LOC119318411, LOC119330458, LOC119354964, LOC119356035, LOC119358119, LOC119364099, LOC119365173, TRIDC2AG052700, TRIDC2BG055760, TRIDC2BG066880, TRIDC3AG017540, TRIDC3AG054590, TRIDC3BG061140, TRIDC4BG054140, TRIDC5AG018170, TRIDC5BG020850, TRIDC6AG048370, TRIDC6BG056530, TRIDC6BG065280, TRIDC7AG053900, TRIDC7BG046650, TRIDC7BG056250

These steps make up the pathway: Leading strand synthesis
Plant Reactome R-TDI-9675815

Part of: DNA strand Elongation